Adenosylcobalamin biosynthesis in Leyella stercorea

Class: Cofactor biosynthesis. Proteins placed by automatic annotation (unreviewed entries).

Sub-pathway: adenosylcobalamin from cob(II)yrinate a,c-diamide
Step 2 of 7: corrinoid adenosyltransferase (EC 2.5.1.17). Genes: DW060_12700 (A0A3R6MGV5)
  2 cob(II)alamin + reduced [electron-transfer flavoprotein] + 2 ATP = 2 adenosylcob(III)alamin + 2 triphosphate + oxidized [electron-transfer flavoprotein] + 3 H(+) [RHEA:28671]
  2 cob(II)yrinate a,c diamide + reduced [electron-transfer flavoprotein] + 2 ATP = 2 adenosylcob(III)yrinate a,c-diamide + 2 triphosphate + oxidized [electron-transfer flavoprotein] + 3 H(+) [RHEA:11528]
